Pyruvate metabolism in Pontibacter roseus DSM 17521
Subsystem of EMBL GEMs Pontibacter roseus DSM 17521, a genome-scale metabolic model of Pontibacter roseus DSM 17521. It holds 5 reactions and 5 genes.
The model file names no subsystems; reactions are grouped by the subsystem or pathway that their identifiers have in BiGG, VMH, KEGG or MetaCyc, so a group may be only a fragment of its pathway.

- Acetate + ATP + Coenzyme A => Acetyl-CoA + AMP + Diphosphate in the cytosol. Acetyl-CoA synthetase (EC 6.2.1.1), encoded by WP_018477119.1.
- Ethanol + Nicotinamide adenine dinucleotide <=> Acetaldehyde + H+ + Nicotinamide adenine dinucleotide - reduced in the cytosol. Alcohol dehydrogenase (ethanol) (EC 1.1.1.71), encoded by WP_018480104.1.
- Acetol + H+ + Nicotinamide adenine dinucleotide phosphate - reduced => (S)-Propane-1,2-diol + Nicotinamide adenine dinucleotide phosphate in the cytosol. Aldose reductase (acetol), no gene assigned.
- Flavin adenine dinucleotide oxidized + L-Malate => Flavin adenine dinucleotide reduced + Oxaloacetate in the cytosol. (S)-Malate:(acceptor) oxidoreductase (EC 1.1.5.4), encoded by WP_018477656.1.
- Coenzyme A + H+ + Pyruvate + Flavodoxin (oxidized) - obsolete => Acetyl-CoA + CO2 + Flavodoxin (reduced) - obsolete in the cytosol. Pyruvate flavodoxin oxidoreductase (EC 1.2.7.-, 1.2.7.1), encoded by WP_018478186.1 and WP_018478445.1.